RNA biosynthesis > transcriptional regulation > NF-Y transcription factor complex > component NF-YA
Saccharum spontaneum, MapMan bin assignment (PLAZA 5.0)

Identifier: 15.5.49.1
Parent bin: RNA biosynthesis > transcriptional regulation > NF-Y transcription factor complex

Genes assigned to this bin (28):
Sspon.01G0004210-1A, Sspon.01G0004210-1P, Sspon.01G0004210-2C, Sspon.01G0004210-3D, Sspon.01G0025800-1A, Sspon.01G0025800-2B, Sspon.01G0025800-3C, Sspon.01G0040290-1B, Sspon.01G0040290-2D, Sspon.01G0045630-1B, Sspon.01G0045630-1P, Sspon.01G0045630-2C, Sspon.01G0045630-3D, Sspon.02G0023880-1A, Sspon.02G0031260-1A, Sspon.02G0031260-2B, Sspon.02G0031260-3C, Sspon.02G0031260-4D, Sspon.02G0034130-1B, Sspon.02G0034130-2C, Sspon.02G0042390-1B, Sspon.02G0042390-2D, Sspon.02G0045400-3D, Sspon.02G0045410-1B, Sspon.02G0045410-2C,
Sspon.02G0045410-3D, Sspon.04G0002380-1A, Sspon.04G0002380-2D
